Xanthomonas oryzae pv. oryzicola MAI35

Carbohydrate-active enzymes of this genome, by CAZy family (locus or protein name [GenBank protein]).
Taxonomy ID: 129394
Lineage: cellular organisms; Bacteria; Pseudomonadati; Pseudomonadota; Gammaproteobacteria; Lysobacterales; Lysobacteraceae; Xanthomonas; Xanthomonas oryzae
Glycoside Hydrolases (GH) in 71 proteins; GlycosylTransferases (GT) in 39 proteins; Polysaccharide Lyases (PL) in 2 proteins; Carbohydrate Esterases (CE) in 5 proteins; Carbohydrate-Binding Modules (CBM) in 10 proteins

GH2
  ACQR5Z_19690 [XTQ86052.1]
  ACQR5Z_09195 (GalA) [XTQ87913.1]
GH3
  ACQR5Z_20785 [XTQ86224.1]
  ACQR5Z_19685 [XTQ86051.1]
  ACQR5Z_11020 [XTQ88167.1]
  ACQR5Z_10155 [XTQ88042.1]
  ACQR5Z_20135 (NagZ) [XTQ86117.1]
  ACQR5Z_02400 [XTQ86867.1]
GH5
  ACQR5Z_12525 [XTQ84992.1]
  ACQR5Z_02375 [XTQ86864.1]
  ACQR5Z_12540 [XTQ84994.1]
  ACQR5Z_12530 [XTQ84993.1]
GH5+CBM63
  ACQR5Z_09750 [XTQ87993.1]
GH10
  ACQR5Z_11535 [XTQ84840.1]
GH13
  ACQR5Z_17215 [XTQ85677.1]
  ACQR5Z_13200 [XTQ85073.1]
  ACQR5Z_10765 (TreY) [XTQ88123.1]
  ACQR5Z_13205 (TreS) [XTQ85074.1]
GH15
  ACQR5Z_18500 [XTQ85860.1]
  ACQR5Z_14125 [XTQ85217.1]
GH18
  ACQR5Z_19700 [XTQ86054.1]
GH19
  ACQR5Z_06320 [XTQ87463.1]
  ACQR5Z_04605 (fragment) [XTQ88251.1]
  ACQR5Z_06335 [XTQ87466.1]
  ACQR5Z_06295 [XTQ87459.1]
  ACQR5Z_06350 [XTQ87469.1]
  ACQR5Z_06305 [XTQ87461.1]
GH20
  ACQR5Z_19695 [XTQ86053.1]
GH23
  ACQR5Z_21095 [XTQ86267.1]
  ACQR5Z_16880 [XTQ85624.1]
  ACQR5Z_03075 [XTQ86980.1]
GH23+CBM50
  ACQR5Z_07365 [XTQ87634.1]
GH28
  ACQR5Z_02615 [XTQ86903.1]
GH29
  ACQR5Z_19990 [XTQ86094.1]
  ACQR5Z_19705 [XTQ86055.1]
GH30
  ACQR5Z_08090 [XTQ87742.1]
GH33
  ACQR5Z_19615 [XTQ86038.1]
GH35
  ACQR5Z_19635 [XTQ86042.1]
GH37
  ACQR5Z_09685 (TreA) [XTQ87984.1]
GH43
  ACQR5Z_03740 [XTQ87069.1]
  ACQR5Z_11510 [XTQ84837.1]
GH43+CBM91
  ACQR5Z_11025 [XTQ88168.1]
GH51
  ACQR5Z_18935 [XTQ85925.1]
GH67
  ACQR5Z_11040 [XTQ88171.1]
GH73
  ACQR5Z_01375 (FlgJ) [XTQ86707.1]
GH77
  ACQR5Z_10770 (MalQ) [XTQ88341.1]
GH84
  ACQR5Z_14780 [XTQ85306.1]
GH89
  ACQR5Z_09190 [XTQ87912.1]
GH92
  ACQR5Z_19645 [XTQ86043.1]
GH94
  ACQR5Z_13730 [XTQ88381.1]
GH95
  ACQR5Z_02485 [XTQ86882.1]
GH103
  ACQR5Z_09350 (MltB) [XTQ87934.1]
  ACQR5Z_13060 [XTQ85059.1]
  ACQR5Z_15665 [XTQ85439.1]
GH104
  ACQR5Z_22080 [XTQ86431.1]
GH113
  ACQR5Z_17085 [XTQ85659.1]
GH115
  ACQR5Z_13735 [XTQ85161.1]
GH121
  ACQR5Z_03745 [XTQ87070.1]
GH125
  ACQR5Z_19650 [XTQ86044.1]
GH144
  ACQR5Z_22355 [XTQ86477.1]
GH146
  ACQR5Z_03725 [XTQ87067.1]
GH158
  ACQR5Z_08695 [XTQ87837.1]
GH186
  ACQR5Z_11870 [XTQ84890.1]
GHnc
  ACQR5Z_10855 [XTQ88137.1]
  ACQR5Z_02955 (fragment) [XTQ86961.1]
GT2
  ACQR5Z_15400 [XTQ85401.1]
  ACQR5Z_19835 [XTQ86077.1]
  ACQR5Z_09615 (MdoH) [XTQ87977.1]
  ACQR5Z_17060 [XTQ85656.1]
  ACQR5Z_16045 [XTQ85486.1]
  ACQR5Z_14920 [XTQ85321.1]
  ACQR5Z_09150 (PgaC) [XTQ87905.1]
  ACQR5Z_21800 [XTQ86380.1]
  ACQR5Z_17070 [XTQ85658.1]
  ACQR5Z_14095 [XTQ85212.1]
GT2+GT2
  ACQR5Z_01495 [XTQ88209.1]
GT2+GTnc
  ACQR5Z_19450 [XTQ86009.1]
GT4
  ACQR5Z_21830 [XTQ86386.1]
  ACQR5Z_21835 [XTQ86387.1]
  ACQR5Z_03945 (GumH) [XTQ87102.1]
  ACQR5Z_07495 [XTQ87649.1]
  ACQR5Z_17340 [XTQ85695.1]
GT5
  ACQR5Z_10785 (GlgA) [XTQ88126.1]
GT9
  ACQR5Z_07320 [XTQ87626.1]
GT19
  ACQR5Z_20570 (LpxB) [XTQ86186.1]
GT20
  ACQR5Z_18495 (OtsA) [XTQ85859.1]
GT25
  ACQR5Z_13515 [XTQ85123.1]
GT26
  ACQR5Z_03920 [XTQ87097.1]
GT28
  ACQR5Z_08780 (MurG) [XTQ87851.1]
GT30
  ACQR5Z_17355 (WaaA) [XTQ85698.1]
GT32
  ACQR5Z_03640 [XTQ88236.1]
GT41
  ACQR5Z_08040 [XTQ87734.1]
GT51
  ACQR5Z_19455 (MrcB) [XTQ86010.1]
  ACQR5Z_17795 [XTQ85763.1]
  ACQR5Z_19830 (MtgA) [XTQ86076.1]
GT70
  ACQR5Z_03930 [XTQ87099.1]
GT94
  ACQR5Z_03940 [XTQ87101.1]
GT119
  ACQR5Z_08785 (FtsW) [XTQ87852.1]
  ACQR5Z_09430 (RodA) [XTQ87944.1]
GT121
  ACQR5Z_17345 [XTQ85696.1]
  ACQR5Z_15395 [XTQ85400.1]
GTnc
  ACQR5Z_09025 [XTQ87890.1]
  ACQR5Z_17015 [XTQ85650.1]
PL1
  ACQR5Z_16875 [XTQ85623.1]
PL9
  ACQR5Z_00865 (fragment) [XTQ86636.1]
CE4
  ACQR5Z_11760 (PuuE) [XTQ84873.1]
CE4+GH153
  ACQR5Z_09145 (PgaB) [XTQ87904.1]
CE9
  ACQR5Z_09160 (NagA) [XTQ87907.1]
CE11
  ACQR5Z_08745 (LpxC) [XTQ87844.1]
CE20
  ACQR5Z_11035 [XTQ88170.1]
CBM48+GH13
  ACQR5Z_18310 (GlgX) [XTQ85829.1]
  ACQR5Z_10780 [XTQ88125.1]
  ACQR5Z_10775 (TreZ) [XTQ88124.1]
  ACQR5Z_10755 (GlgX) [XTQ88121.1]
  ACQR5Z_13210 (GlgB) [XTQ85075.1]
CBM50
  ACQR5Z_21990 [XTQ86415.1]
  ACQR5Z_15370 [XTQ85395.1]